Organism: Homo sapiens

Components:
1. ZCCHC9 (Zinc finger CCHC domain-containing protein 9, UniProt Q8N567)
2. RBM19 (Probable RNA-binding protein 19, UniProt Q9Y4C8)

hu.MAP: huMAP3_04891.1
Evidence: machine learning method evidence used in automatic assertion (ECO:0008004)

Complex: Predicted complex RBM19-ZCCHC9
Complex Portal accession: CPX-16956